A KEGG organism pathway
Organism: Sphingobium xenophagum (Prokaryotes > Bacteria > Alphaproteobacteria > Sphingobium)
Genes are placed on KEGG's reference pathway by orthology. The organism may not use every step.

## Genes
* CJD35_02635: hypothetical protein [K02342; EC 2.7.7.7]
* dnaQ (CJD35_05685): DNA polymerase III subunit epsilon [K02342; EC 2.7.7.7]
* CJD35_12785: DNA polymerase III subunit alpha [K02337; EC 2.7.7.7]
* CJD35_14540: DNA polymerase III subunit gamma/tau [K02343; EC 2.7.7.7]
* CJD35_13175: DNA polymerase III subunit delta' [K02341; EC 2.7.7.7]
* CJD35_05795: DNA polymerase III subunit delta [K02340; EC 2.7.7.7]
* CJD35_09500: DNA polymerase III subunit chi [K02339; EC 2.7.7.7]
* CJD35_04160: DNA polymerase III subunit beta [K02338; EC 2.7.7.7]
* dnaN (CJD35_11520): DNA polymerase III subunit beta [K02338; EC 2.7.7.7]
* CJD35_11950: replicative DNA helicase [K02314; EC 5.6.2.3]
* CJD35_02650: hypothetical protein [K02316; EC 2.7.7.101]
* CJD35_11505: DNA primase [K02316; EC 2.7.7.101]
* CJD35_14880: DNA primase [K02316; EC 2.7.7.101]
* CJD35_03875: single-stranded DNA-binding protein [K03111]
* CJD35_18970: single-stranded DNA-binding protein [K03111]
* CJD35_19975: single-stranded DNA-binding protein [K03111]
* CJD35_21085: single-stranded DNA-binding protein [K03111]
* CJD35_21950: single-stranded DNA-binding protein [K03111]
* CJD35_10305: ribonuclease HI [K03469; EC 3.1.26.4]
* CJD35_10265: ribonuclease HII [K03470; EC 3.1.26.4]
* CJD35_07470: DNA polymerase I [K02335; EC 2.7.7.7]
* CJD35_01195: DNA ligase (NAD(+)) LigA [K01972; EC 6.5.1.2]

Name of this pathway: DNA replication - Sphingobium xenophagum
KEGG pathway shyd03030
Class: Genetic Information Processing > Replication and repair

A complex network of interacting proteins and enzymes is required for DNA replication. Generally, DNA replication follows a multistep enzymatic pathway. At the DNA replication fork, a DNA helicase (DnaB or MCM complex) precedes the DNA synthetic machinery and unwinds the duplex parental DNA in cooperation with the SSB or RPA. On the leading strand, replication occurs continuously in a 5 to 3 direction, whereas on the lagging strand, DNA replication occurs discontinuously by synthesis and joining of short Okazaki fragments. In prokaryotes, the leading strand replication apparatus consists of a DNA polymerase (pol III core), a sliding clamp (beta), and a clamp loader (gamma delta complex). The DNA primase (DnaG) is needed to form RNA primers. Normally, during replication of the lagging-strand DNA template, an RNA primer is removed either by an RNase H or by the 5 to 3 exonuclease activity of DNA pol I, and the DNA ligase joins the Okazaki fragments. In eukaryotes, three DNA polymerases (alpha, delta, and epsilon) have been identified. DNA primase forms a permanent complex with DNA polymerase alpha. PCNA and RFC function as a clamp and a clamp loader. FEN 1 and RNase H1 remove the RNA from the Okazaki fragments and DNA ligase I joins the DNA.
